EMBL GEMs Sphingobacterium spiritivorum ATCC 33861: Arginine and proline metabolism
Organism: Sphingobacterium spiritivorum ATCC 33861
23 reactions and 21 genes.
The model file names no subsystems; reactions are grouped by the subsystem or pathway that their identifiers have in BiGG, VMH, KEGG or MetaCyc, so a group may be only a fragment of its pathway.

- N-Acetyl-L-glutamate + ATP -> N-Acetyl-L-glutamyl 5-phosphate + ADP in the cytosol. Acetylglutamate kinase (EC 2.7.2.8), encoded by argB.
- N-Acetyl-L-glutamate 5-semialdehyde + NADP+ + Phosphate <-> N-Acetyl-L-glutamyl 5-phosphate + H+ + NADPH in the cytosol. N-acetyl-g-glutamyl-phosphate reductase (EC 1.2.1.38), encoded by argC.
- N2-Acetyl-L-ornithine + 2-Oxoglutarate <-> N-Acetyl-L-glutamate 5-semialdehyde + L-Glutamate in the cytosol. Acetylornithine transaminase (EC 2.6.1.11), encoded by I6J01_RS03305 or I6J01_RS10590.
- ATP + L-Glutamate -> ADP + L-Glutamate 5-phosphate in the cytosol. Glutamate 5-kinase (EC 2.7.2.11), encoded by proB.
- L-Glutamate 5-phosphate + H+ + NADPH -> L-Glutamate 5-semialdehyde + NADP+ + Phosphate in the cytosol. Glutamate-5-semialdehyde dehydrogenase (EC 1.2.1.41), encoded by WP_086010757.1.
- L-Glutamate 5-semialdehyde -> 1-Pyrroline-5-carboxylate + H+ + H2O in the cytosol. L-glutamate 5-semialdehyde dehydratase (spontaneous), spontaneous (no gene).
- 1-Pyrroline-5-carboxylate + 2 H2O + NAD+ -> L-Glutamate + H+ + NADH in the cytosol. 1-pyrroline-5-carboxylate dehydrogenase (EC 1.5.1.12), encoded by I6J01_RS00375 or pruA.
- 1-Pyrroline-5-carboxylate + 2 H+ + NADPH -> NADP+ + L-Proline in the cytosol. Pyrroline-5-carboxylate reductase (EC 1.5.1.2), encoded by proC.
- FAD + L-Proline -> 1-Pyrroline-5-carboxylate + FADH2 + H+ in the cytosol. Proline dehydrogenase (EC 1.5.99.8), encoded by I6J01_RS00375.
- 1-Pyrroline-5-carboxylate + 2 H+ + NADH -> NAD+ + L-Proline in the cytosol. Pyrroline-5-carboxylate reductase(nadh) (EC 1.5.99.8), encoded by proC.
- L-Glutamate 5-phosphate + H+ + NADH -> L-Glutamate 5-semialdehyde + NAD+ + Phosphate in the cytosol. Glutamate 5 semialdehyde dehydrogenase (EC 1.2.1.41), encoded by WP_086010757.1.
- H2O + L-Prolinylglycine -> Glycine + L-Proline in the cytosol. Aminopeptidase (pro-gly), encoded by I6J01_RS18315 or I6J01_RS16820.
- 2 ATP + L-Glutamine + H2O + Bicarbonate -> 2 ADP + Carbamoyl phosphate + L-Glutamate + 2 H+ + Phosphate in the cytosol. Carbamoyl-phosphate synthase (glutamine-hydrolysing) (EC 6.3.5.5), encoded by carA or carB or (carA and carB).
- Carbamoyl phosphate + Ornithine <-> L-Citrulline + H+ + Phosphate in the cytosol. Ornithine carbamoyltransferase (EC 2.1.3.3), encoded by I6J01_RS10595.
- L-Aspartate + ATP + L-Citrulline -> AMP + N(omega)-(L-Arginino)succinate + H+ + Diphosphate in the cytosol. Argininosuccinate synthase (EC 6.3.4.5), encoded by argH or argG.
- N(omega)-(L-Arginino)succinate <-> L-Arginine + Fumarate in the cytosol. Argininosuccinate lyase (EC 4.3.2.1), encoded by argH.
- L-Arginine + H+ -> Agmatine + CO2 in the cytosol. Arginine decarboxylase (EC 4.1.1.19), encoded by I6J01_RS13835.
- 2-Oxoglutarate + Ornithine -> L-Glutamate + L-Glutamate 5-semialdehyde in the cytosol. Ornithine transaminase (EC 2.6.1.13), encoded by I6J01_RS03305 or I6J01_RS10590.
- 2-Oxoglutarate + Putrescine -> 4-Aminobutanal + L-Glutamate in the cytosol. Putrescine Transaminase (EC 2.6.1.82), encoded by I6J01_RS03305.
- 4-Aminobutanal + H2O + NAD+ -> 4-Aminobutanoate + 2 H+ + NADH in the cytosol. Aminobutyraldehyde dehydrogenase (EC 1.2.1.3), encoded by I6J01_RS08790.
- 4-Aminobutanoate + 2-Oxoglutarate -> L-Glutamate + Succinic semialdehyde in the cytosol. 4-aminobutyrate transaminase (EC 2.6.1.19), encoded by hemL or lat.
- H2O + NAD+ + Succinic semialdehyde -> 2 H+ + NADH + Succinate in the cytosol. Succinate-semialdehyde dehydrogenase (NAD) (EC 1.2.1.24), encoded by I6J01_RS04035.
- H2O + NADP+ + Succinic semialdehyde -> 2 H+ + NADPH + Succinate in the cytosol. Succinate-semialdehyde dehydrogenase (NADP) (EC 1.2.1.79), encoded by I6J01_RS04035.